Organism: Microlunatus elymi. Proteins placed by automatic annotation (unreviewed entries).

Sub-pathway: FMN from riboflavin (ATP route)
Step 1 of 1: riboflavin kinase (EC 2.7.1.26); FAD synthase (EC 2.7.7.2). Genes: FOE78_10590 (A0A516PYP2)
  riboflavin + ATP = FMN + ADP + H(+) [RHEA:14357]
  FMN + ATP + H(+) = FAD + diphosphate [RHEA:17237]

Pathway: FMN biosynthesis (cofactor biosynthesis) in Microlunatus elymi.
